Coenzyme A biosynthesis in Halopseudomonas xinjiangensis

Class: Cofactor biosynthesis. Proteins placed by automatic annotation (unreviewed entries).

Sub-pathway: CoA from (R)-pantothenate
Step 1 of 5: pantothenate kinase (EC 2.7.1.33). Genes: coaX (SAMN05216421_2686, A0A1H1WXL5)
  (R)-pantothenate + ATP = (R)-4'-phosphopantothenate + ADP + H(+) [RHEA:16373]
Step 3 of 5: phosphopantothenoylcysteine decarboxylase (EC 4.1.1.36); phosphopantothenate--cysteine ligase (CTP) (EC 6.3.2.5). Genes: coaBC (SAMN05216421_2838, A0A1H1XE31)
  N-[(R)-4-phosphopantothenoyl]-L-cysteine + H(+) = (R)-4'-phosphopantetheine + CO2 [RHEA:16793]
  (R)-4'-phosphopantothenate + L-cysteine + CTP = N-[(R)-4-phosphopantothenoyl]-L-cysteine + CMP + diphosphate + H(+) [RHEA:19397]
Step 4 of 5: pantetheine-phosphate adenylyltransferase (EC 2.7.7.3). Genes: coaD (SAMN05216421_2807, A0A1H1XA53)
  (R)-4'-phosphopantetheine + ATP + H(+) = 3'-dephospho-CoA + diphosphate [RHEA:19801]
Step 5 of 5: dephospho-CoA kinase (EC 2.7.1.24). Genes: coaE (SAMN05216421_0293, A0A1H1LUC9)
  3'-dephospho-CoA + ATP = ADP + CoA + H(+) [RHEA:18245]
